A KEGG organism pathway
Organism: Cyphomyrmex costatus (Eukaryotes > Animals > Insects > Hymenoptera)
Genes are placed on KEGG's reference pathway by orthology. The organism may not use every step.
Only part of this genome's gene assignments is listed here.

## Interactions and regulation (reference wiring, genes placed by orthology)
fng activates and inhibits N.
N activates dx.
N is linked to Su(H) via Notch intracellular domain.
Su(H) binds Bx42/108773102 [SNW1].
Su(H) induces expression of Hey.
Delta activates N.
Ser activates and inhibits N.
Tace activates N.
numb inhibits N.
The complex of aph-1 + Psn + pen-2 + Nct activates N.
108775851 [EP300] activates Su(H).
dsh inhibits N.
108780317 [SPEN] inhibits Su(H).
The complex of HDAC1/108778320 [HDAC1_2] + CtBP inhibits Su(H).
HDAC1/108778320 [HDAC1_2] inhibits Su(H).
HDAC1/108778320 [HDAC1_2] inhibits Su(H).

## Genes
dsh (108781258): segment polarity protein dishevelled [K02353]
N (108778940): Notch 1 [K02599]
CtBP (108783026): C-terminal binding protein [K04496; EC 1.1.1.428]
108775851: E1A/CREB-binding protein [K04498; EC 2.3.1.48]
Psn (108779748): presenilin 1 [K04505; EC 3.4.23.-]
fng (108776708): fringe [K05948; EC 2.4.1.222]
Delta (108779522): delta [K06051]
Ser (108774666): jagged-1 [K06052]
Su(H) (108777940): recombining binding protein suppressor of hairless [K06053]
numb (108780992): numb [K06057]
dx (108773666): deltex [K06058; EC 2.3.2.27]
Tace (108776294): disintegrin and metalloproteinase domain-containing protein 17 [K06059; EC 3.4.24.86]
108773102: puff-specific protein Bx42-like [K06063]
Bx42 (108773215): puff-specific protein Bx42-like [K06063]
108778320: histone deacetylase Rpd3-like [K06067; EC 3.5.1.98]
HDAC1 (108783511): histone deacetylase Rpd3-like [K06067; EC 3.5.1.98]
pen-2 (108781581): presenilin enhancer 2 [K06170]
Nct (108779512): nicastrin [K06171]
aph-1 (108780347): gamma-secretase subunit APH-1 [K06172]
Hey (108779251): hairy and enhancer of split related with YRPW motif [K09091]
108780317: Msx2-interacting protein [K25100]

Name of this pathway: Notch signaling pathway - Cyphomyrmex costatus
KEGG pathway ccoa04330
Class: Environmental Information Processing > Signal transduction

The Notch signaling pathway is an evolutionarily conserved, intercellular signaling mechanism essential for proper embryonic development in all metazoan organisms in the Animal kingdom. The Notch proteins (Notch1-Notch4 in vertebrates) are single-pass receptors that are activated by the Delta (or Delta-like) and Jagged/Serrate families of membrane-bound ligands. They are transported to the plasma membrane as cleaved, but otherwise intact polypeptides. Interaction with ligand leads to two additional proteolytic cleavages that liberate the Notch intracellular domain (NICD) from the plasma membrane. The NICD translocates to the nucleus, where it forms a complex with the DNA binding protein CSL, displacing a histone deacetylase (HDAc)-co-repressor (CoR) complex from CSL. Components of an activation complex, such as MAML1 and histone acetyltransferases (HATs), are recruited to the NICD-CSL complex, leading to the transcriptional activation of Notch target genes.
